Tricarboxylic acid cycle in Streptomyces glaucescens

Class: Carbohydrate metabolism. Proteins placed by automatic annotation (unreviewed entries).

Sub-pathway: isocitrate from oxaloacetate
Step 1 of 2: citrate synthase (unknown stereospecificity) (EC 2.3.3.16); citrate (Si)-synthase (EC 2.3.3.1). Genes: gltA2 (SGLAU_12490, A0A089XBI5)
  oxaloacetate + acetyl-CoA + H2O = citrate + CoA + H(+) [RHEA:16845]
Step 2 of 2: aconitate hydratase (EC 4.2.1.3). Genes: SGLAU_25705 (A0A089XCU4)
  citrate = D-threo-isocitrate [RHEA:10336]

Sub-pathway: succinyl-CoA from 2-oxoglutarate (dehydrogenase route)
Step 1 of 1: dihydrolipoyllysine-residue succinyltransferase (EC 2.3.1.61); oxoglutarate dehydrogenase (succinyl-transferring) (EC 1.2.4.2); 2-oxoglutarate decarboxylase (EC 4.1.1.71); 2-hydroxy-3-oxoadipate synthase (EC 2.2.1.5). Genes: kgd (SGLAU_22740, A0A089X977)
  N(6)-[(R)-dihydrolipoyl]-L-lysyl-[protein] + succinyl-CoA = N(6)-[(R)-S(8)-succinyldihydrolipoyl]-L-lysyl-[protein] + CoA [RHEA:15213]
  N(6)-[(R)-lipoyl]-L-lysyl-[protein] + 2-oxoglutarate + H(+) = N(6)-[(R)-S(8)-succinyldihydrolipoyl]-L-lysyl-[protein] + CO2 [RHEA:12188]
  2-oxoglutarate + H(+) = succinate semialdehyde + CO2 [RHEA:10524]
  glyoxylate + 2-oxoglutarate + H(+) = 2-hydroxy-3-oxoadipate + CO2 [RHEA:14341]

Sub-pathway: succinate from succinyl-CoA (ligase route)
Step 1 of 1: succinate--CoA ligase (ADP-forming) (EC 6.2.1.5); succinate--CoA ligase (GDP-forming) (EC 6.2.1.4). Genes: sucC1 (SGLAU_20675, A0A089XA31), sucD (SGLAU_20680, A0A089XFZ5)
  succinate + ATP + CoA = succinyl-CoA + ADP + phosphate [RHEA:17661]
  GTP + succinate + CoA = succinyl-CoA + GDP + phosphate [RHEA:22120]

Sub-pathway: fumarate from succinate (eukaryal route)
Step 1 of 1: succinate dehydrogenase (EC 1.3.5.1). Genes: sdhA (SGLAU_20900, A0A089XA72)
  a quinone + succinate = fumarate + a quinol [RHEA:40523]

Sub-pathway: (S)-malate from fumarate
Step 1 of 1: fumarate hydratase (EC 4.2.1.2). Genes: fumC (SGLAU_21710, A0A089Z3A9)
  (S)-malate = fumarate + H2O [RHEA:12460]

Not placed at a step:
Other members. Genes: citA (SGLAU_15090, A0A089XAS0)
